A KEGG organism pathway
Organism: Algimonas porphyrae (Prokaryotes > Bacteria > Alphaproteobacteria > Algimonas)
Projected from a reference pathway through KEGG orthologs, so not all of it need apply to this organism.
Only part of this genome's gene assignments is listed here.

[Reactions]
(2R)-3-Sulfolactate <=> 3-Sulfopyruvate. (2R)-3-Sulfolactate + NAD+ <=> 3-Sulfopyruvate + NADH + H+ (R07136, EC 1.1.1.37). Catalysed by malate dehydrogenase: mdh (AB6B39_11655).

This pathway is Sulfoquinovose metabolism - Algimonas porphyrae.
KEGG pathway apop00566
